Organism: Zoysia pacifica
Source: PlantRegMap
Method: promoter motif matches that lie in conserved elements or pass the FunTFBS conservation filter

Targets with a functional binding site (FunTFBS) (58):
Zpz_sc00522.1.g00160.1.sm.mk, Zpz_sc00263.1.g00070.1.sm.mkhc, Zpz_sc00355.1.g00300.1.am.mk, Zpz_sc01432.1.g00100.1.sm.mkhc, Zpz_sc00583.1.g00130.1.am.mk, Zpz_sc00035.1.g00210.1.am.mkhc, Zpz_sc00019.1.g00080.1.sm.mkhc, Zpz_sc02333.1.g00100.1.am.mk, Zpz_sc01325.1.g00120.1.sm.mk, Zpz_sc04719.1.g00020.1.am.mk, Zpz_sc00568.1.g00060.1.am.mk, Zpz_sc02917.1.g00040.1.am.mkhc, Zpz_sc00306.1.g00190.1.am.mk, Zpz_sc00015.1.g00820.1.sm.mk, Zpz_sc00004.1.g01280.1.sm.mkhc, Zpz_sc00192.1.g00500.1.am.mk, Zpz_sc00121.1.g00290.1.sm.mkhc, Zpz_sc00624.1.g00080.1.sm.mk, Zpz_sc01428.1.g00010.1.sm.mk, Zpz_sc00322.1.g00130.1.am.mk, Zpz_sc00150.1.g00180.1.sm.mk, Zpz_sc00385.1.g00010.1.am.mk, Zpz_sc01598.1.g00060.1.am.mkhc, Zpz_sc03264.1.g00080.1.am.mk, Zpz_sc01556.1.g00090.1.sm.mkhc,
Zpz_sc04602.1.g00020.1.am.mk, Zpz_sc00268.1.g00130.1.sm.mk, Zpz_sc00355.1.g00150.1.am.mkhc, Zpz_sc00245.1.g00340.1.sm.mk, Zpz_sc00465.1.g00280.1.am.mk, Zpz_sc00431.1.g00030.1.am.mk, Zpz_sc01342.1.g00060.1.am.mk, Zpz_sc01003.1.g00240.1.sm.mkhc, Zpz_sc00135.1.g00050.1.am.mk, Zpz_sc00315.1.g00450.1.sm.mkhc, Zpz_sc02032.1.g00060.1.sm.mk, Zpz_sc02567.1.g00070.1.sm.mkhc, Zpz_sc00946.1.g00030.1.am.mk, Zpz_sc00093.1.g00230.1.am.mk, Zpz_sc01964.1.g00010.1.sm.mkhc, Zpz_sc02364.1.g00070.1.sm.mkhc, Zpz_sc02182.1.g00010.1.sm.mkhc, Zpz_sc02537.1.g00050.1.am.mk, Zpz_sc01699.1.g00140.1.am.mk, Zpz_sc01617.1.g00070.1.am.mk, Zpz_sc00455.1.g00140.1.am.mk, Zpz_sc02164.1.g00070.1.am.mk, Zpz_sc01598.1.g00180.1.sm.mkhc, Zpz_sc01736.1.g00110.1.sm.mk, Zpz_sc00023.1.g00460.1.am.mk,
Zpz_sc00229.1.g00110.1.sm.mkhc, Zpz_sc00604.1.g00130.1.am.mk, Zpz_sc00229.1.g00120.1.am.mk, Zpz_sc00101.1.g00160.1.am.mk, Zpz_sc02898.1.g00020.1.sm.mkhc, Zpz_sc03564.1.g00020.1.am.mk, Zpz_sc03992.1.g00030.1.sm.mk, Zpz_sc04105.1.g00030.1.am.mkhc

Targets with a motif in a conserved element (183):
Zpz_sc02781.1.g00050.1.am.mk, Zpz_sc00624.1.g00040.1.sm.mk, Zpz_sc00080.1.g00170.1.sm.mkhc, Zpz_sc00540.1.g00130.1.sm.mkhc, Zpz_sc00996.1.g00130.1.sm.mk, Zpz_sc00581.1.g00040.1.am.mk, Zpz_sc00246.1.g00100.1.am.mk, Zpz_sc00371.1.g00310.1.sm.mkhc, Zpz_sc00111.1.g00080.1.am.mk, Zpz_sc00563.1.g00090.1.am.mk, Zpz_sc01251.1.g00120.1.am.mkhc, Zpz_sc00301.1.g00420.1.am.mk, Zpz_sc00416.1.g00030.1.am.mk, Zpz_sc00585.1.g00020.1.sm.mkhc, Zpz_sc00475.1.g00070.1.sm.mk, Zpz_sc00221.1.g00300.1.sm.mkhc, Zpz_sc04860.1.g00030.1.sm.mk, Zpz_sc01156.1.g00070.1.sm.mk, Zpz_sc04636.1.g00010.1.am.mk, Zpz_sc00004.1.g00280.1.es.mkhc, Zpz_sc02870.1.g00110.1.am.mkhc, Zpz_sc00301.1.g00160.1.am.mk, Zpz_sc05263.1.g00030.1.am.mkhc, Zpz_sc00798.1.g00190.1.sm.mk, Zpz_sc00787.1.g00080.1.sm.mkhc,
Zpz_sc01750.1.g00080.1.am.mk, Zpz_sc00706.1.g00200.1.sm.mk, Zpz_sc02173.1.g00100.1.sm.mkhc, Zpz_sc03784.1.g00030.1.am.mk, Zpz_sc00236.1.g00160.1.am.mk, Zpz_sc00060.1.g00940.1.am.mkhc, Zpz_sc01421.1.g00060.1.am.mkhc, Zpz_sc02912.1.g00130.1.am.mk, Zpz_sc00018.1.g00700.1.am.mk, Zpz_sc01081.1.g00250.1.am.mk, Zpz_sc04262.1.g00040.1.am.mkhc, Zpz_sc00379.1.g00120.1.am.mk, Zpz_sc00350.1.g00210.1.am.mkhc, Zpz_sc04224.1.g00020.1.sm.mk, Zpz_sc02046.1.g00040.1.am.mk, Zpz_sc01173.1.g00130.1.sm.mk, Zpz_sc00008.1.g00820.1.am.mk, Zpz_sc02025.1.g00100.1.sm.mkhc, Zpz_sc01154.1.g00210.1.am.mk, Zpz_sc00653.1.g00090.1.sm.mk, Zpz_sc04071.1.g00010.1.am.mk, Zpz_sc00266.1.g00310.1.am.mk, Zpz_sc00097.1.g00760.1.sm.mk, Zpz_sc05099.1.g00010.1.am.mk, Zpz_sc00068.1.g00140.1.sm.mkhc,
Zpz_sc00434.1.g00110.1.sm.mkhc, Zpz_sc00109.1.g00470.1.am.mk, Zpz_sc00627.1.g00020.1.am.mk, Zpz_sc02563.1.g00070.1.sm.mk, Zpz_sc01154.1.g00220.1.am.mk, Zpz_sc03361.1.g00060.1.am.mk, Zpz_sc00550.1.g00010.1.am.mk, Zpz_sc00931.1.g00090.1.am.mk, Zpz_sc00150.1.g00290.1.sm.mkhc, Zpz_sc01774.1.g00060.1.sm.mkhc, Zpz_sc01035.1.g00030.1.am.mk, Zpz_sc03349.1.g00060.1.am.mkhc, Zpz_sc00652.1.g00180.1.sm.mk, Zpz_sc00996.1.g00120.1.sm.mk, Zpz_sc00866.1.g00170.1.sm.mk, Zpz_sc03543.1.g00070.1.am.mk, Zpz_sc02594.1.g00080.1.sm.mk, Zpz_sc01014.1.g00100.1.am.mk, Zpz_sc02590.1.g00010.1.am.mkhc, Zpz_sc00420.1.g00190.1.sm.mk, Zpz_sc00314.1.g00210.1.am.mk, Zpz_sc03085.1.g00060.1.sm.mk, Zpz_sc02317.1.g00110.1.am.mk, Zpz_sc00561.1.g00040.1.am.mk, Zpz_sc01146.1.g00050.1.am.mk,
Zpz_sc02410.1.g00070.1.am.mk, Zpz_sc00346.1.g00440.1.sm.mk, Zpz_sc00061.1.g00290.1.sm.mkhc, Zpz_sc01518.1.g00050.1.sm.mkhc, Zpz_sc03974.1.g00020.1.am.mk, Zpz_sc04844.1.g00020.1.am.mk, Zpz_sc01727.1.g00100.1.am.mk, Zpz_sc01646.1.g00090.1.sm.mk, Zpz_sc00856.1.g00060.1.sm.mkhc, Zpz_sc00279.1.g00020.1.sm.mk, Zpz_sc00614.1.g00230.1.am.mk, Zpz_sc00586.1.g00300.1.sm.mkhc, Zpz_sc01713.1.g00110.1.am.mk, Zpz_sc01323.1.g00100.1.am.mk, Zpz_sc00016.1.g00950.1.sm.mkhc, Zpz_sc01879.1.g00220.1.am.mk, Zpz_sc00787.1.g00200.1.am.mkhc, Zpz_sc02190.1.g00120.1.sm.mkhc, Zpz_sc00666.1.g00140.1.am.mk, Zpz_sc00414.1.g00050.1.am.mk, Zpz_sc00791.1.g00180.1.es.mkhc, Zpz_sc00471.1.g00190.1.am.mk, Zpz_sc00004.1.g01090.1.sm.mk, Zpz_sc02939.1.g00020.1.am.mk, Zpz_sc00053.1.g00450.1.am.mk,
Zpz_sc02548.1.g00020.1.am.mk, Zpz_sc02258.1.g00110.1.am.mkhc, Zpz_sc00301.1.g00430.1.am.mkhc, Zpz_sc01979.1.g00160.1.am.mk, Zpz_sc03140.1.g00030.1.am.mk, Zpz_sc00237.1.g00620.1.am.mk, Zpz_sc00024.1.g00230.1.sm.mk, Zpz_sc01885.1.g00060.1.am.mk, Zpz_sc02521.1.g00040.1.sm.mkhc, Zpz_sc00590.1.g00050.1.sm.mkhc, Zpz_sc02877.1.g00020.1.sm.mk, Zpz_sc00001.1.g02100.1.am.mk, Zpz_sc03259.1.g00020.1.sm.mkhc, Zpz_sc02563.1.g00080.1.sm.mk, Zpz_sc04994.1.g00030.1.sm.mkhc, Zpz_sc00016.1.g00980.1.am.mkhc, Zpz_sc01571.1.g00040.1.am.mk, Zpz_sc00829.1.g00040.1.am.mk, Zpz_sc00627.1.g00120.1.sm.mk, Zpz_sc04069.1.g00030.1.am.mk, Zpz_sc00297.1.g00020.1.am.mk, Zpz_sc03682.1.g00050.1.am.mkhc, Zpz_sc00679.1.g00030.1.am.mk, Zpz_sc00426.1.g00150.1.sm.mkhc, Zpz_sc00026.1.g00060.1.sm.mkhc,
Zpz_sc04823.1.g00010.1.sm.mk, Zpz_sc04167.1.g00020.1.sm.mk, Zpz_sc01040.1.g00040.1.sm.mkhc, Zpz_sc00536.1.g00060.1.sm.mkhc, Zpz_sc01511.1.g00210.1.am.mk, Zpz_sc02082.1.g00080.1.am.mk, Zpz_sc00077.1.g00740.1.sm.mk, Zpz_sc00142.1.g00540.1.am.mk, Zpz_sc00908.1.g00190.1.sm.mkhc, Zpz_sc02604.1.g00020.1.es.mkhc, Zpz_sc03013.1.g00010.1.sm.mk, Zpz_sc00109.1.g00480.1.am.mk, Zpz_sc00011.1.g00740.1.sm.mkhc, Zpz_sc01254.1.g00170.1.am.mk, Zpz_sc01470.1.g00140.1.am.mk, Zpz_sc00150.1.g00490.1.es.mkhc, Zpz_sc00314.1.g00370.1.am.mk, Zpz_sc01080.1.g00160.1.am.mk, Zpz_sc00435.1.g00310.1.am.mkhc, Zpz_sc00465.1.g00200.1.sm.mk, Zpz_sc00350.1.g00070.1.sm.mk, Zpz_sc00366.1.g00220.1.am.mk, Zpz_sc00386.1.g00110.1.sm.mk, Zpz_sc02072.1.g00060.1.sm.mkhc, Zpz_sc01108.1.g00080.1.sm.mk,
Zpz_sc01158.1.g00020.1.am.mk, Zpz_sc00350.1.g00060.1.am.mk, Zpz_sc01739.1.g00010.1.am.mk, Zpz_sc03066.1.g00060.1.sm.mkhc, Zpz_sc00058.1.g00560.1.sm.mk, Zpz_sc00727.1.g00120.1.sm.mk, Zpz_sc00001.1.g01370.1.sm.mkhc, Zpz_sc00357.1.g00280.1.am.mk, Zpz_sc01677.1.g00100.1.am.mk, Zpz_sc00029.1.g00120.1.sm.mkhc, Zpz_sc03389.1.g00070.1.sm.mk, Zpz_sc01889.1.g00060.1.am.mk, Zpz_sc04540.1.g00010.1.am.mkhc, Zpz_sc02518.1.g00070.1.sm.mkhc, Zpz_sc01006.1.g00130.1.am.mk, Zpz_sc00187.1.g00230.1.am.mk, Zpz_sc00161.1.g00520.1.sm.mkhc, Zpz_sc00683.1.g00010.1.sm.mkhc, Zpz_sc02828.1.g00060.1.am.mkhc, Zpz_sc02713.1.g00070.1.sm.mkhc, Zpz_sc03361.1.g00050.1.am.mk, Zpz_sc02220.1.g00080.1.am.mk, Zpz_sc05028.1.g00020.1.sm.mkhc, Zpz_sc04085.1.g00050.1.am.mk, Zpz_sc03736.1.g00020.1.am.mk,
Zpz_sc00005.1.g00110.1.sm.mkhc, Zpz_sc00349.1.g00120.1.am.mk, Zpz_sc01449.1.g00120.1.sm.mkhc, Zpz_sc00155.1.g00530.1.sm.mk, Zpz_sc02177.1.g00060.1.am.mk, Zpz_sc00492.1.g00060.1.es.mkhc, Zpz_sc02442.1.g00070.1.es.mkhc, Zpz_sc00058.1.g00550.1.am.mk

Regulon: Zpz_sc02347.1.g00040.1.am.mk targets
